One subsystem of EMBL GEMs Desulfotomaculum alkaliphilum DSM 12257, a genome-scale metabolic model of Desulfotomaculum alkaliphilum DSM 12257: 11 reactions and 9 genes.
The model file names no subsystems; reactions are grouped by the subsystem or pathway that their identifiers have in BiGG, VMH, KEGG or MetaCyc, so a group may be only a fragment of its pathway.

reaction | equation | compartment | EC | gene rule | PMID
Futalosine synthase | Chorismate + H+ + IMP + Phosphoenolpyruvate => CO2 + 2 Phosphate + Pyruvate + Futalosine | cytosol | - | WP_031515792.1 | -
Futalosine hydrolase | H2O + Futalosine => Hypoxanthine + De-hypoxanthine futalosine | cytosol | 3.2.2.26 | - | -
Dehypoxanthinylfutalosine cyclase | 2 S-Adenosyl-L-methionine + 2 Flavodoxin reduced + De-hypoxanthine futalosine => 2 5'-Deoxyadenosine + 2 Flavodoxin semi oxidized + 2 L-Methionine + Cyclic de-hypoxanthine futalosine | cytosol | - | WP_031515790.1 or WP_031515794.1 | -
1,4-dihydroxy-6-naphthoate synthase | Cyclic de-hypoxanthine futalosine => 1,4-Dihydroxy-2-naphthoate + D-Glyceraldehyde | cytosol | - | WP_031515677.1 | -
Hydroxymethylpyrimidine kinase (CTP) | 4-Amino-5-hydroxymethyl-2-methylpyrimidine + CTP => 4-Amino-2-methyl-5-phosphomethylpyrimidine + CDP + H+ | cytosol | - | WP_031513082.1 | -
Hydroxymethylpyrimidine kinase (UTP) | 4-Amino-5-hydroxymethyl-2-methylpyrimidine + UTP => 4-Amino-2-methyl-5-phosphomethylpyrimidine + H+ + UDP | cytosol | - | WP_031513082.1 | -
Hydroxymethylpyrimidine kinase (GTP) | 4-Amino-5-hydroxymethyl-2-methylpyrimidine + GTP => 4-Amino-2-methyl-5-phosphomethylpyrimidine + GDP + H+ | cytosol | - | WP_031513082.1 | -
5,10-methylenetetrahydrofolate reductase (FADH2) | FADH2 + H+ + 5,10-Methylenetetrahydrofolate => 5-Methyltetrahydrofolate + FAD | cytosol | 1.7.99.5 | WP_031513751.1 | -
Phosphopantothenate-cysteine ligase | D-4'-Phosphopantothenate + CTP + L-Cysteine => N-((R)-4-Phosphopantothenoyl)-L-cysteine + CDP + H+ + Phosphate | cytosol | 6.3.2.5 | WP_031516165.1 | -
Oxygen Independent coproporphyrinogen-III oxidase | 2 S-Adenosyl-L-methionine + Coproporphyrinogen III + 2 NADPH + 2 Ferredoxin (oxidized form 4:2) => 2 CO2 + 2 5'-Deoxyadenosine + 2 H+ + 2 L-Methionine + 2 NADP+ + Protoporphyrinogen IX + 2 Ferredoxin (reduced form 4:2) | cytosol | - | WP_031513238.1 | -
2C-methyl-D-erythritol 2,4 cyclodiphosphate dehydratase | 2-C-methyl-D-erythritol 2,4-cyclodiphosphate + H+ + Ferredoxin (reduced form 4:2) => 1-hydroxy-2-methyl-2-(E)-butenyl 4-diphosphate + H2O + Ferredoxin (oxidized form 4:2) | cytosol | - | WP_031514415.1 | -

Subsystem: Vitamins and Cofactor Biosynthesis